One subsystem of EMBL GEMs Virgibacillus alimentarius J18T, a genome-scale metabolic model of Virgibacillus alimentarius J18T: 3 reactions and 4 genes.
The model file names no subsystems; reactions are grouped by the subsystem or pathway that their identifiers have in BiGG, VMH, KEGG or MetaCyc, so a group may be only a fragment of its pathway.

reaction | equation | compartment | EC | gene rule | PMID
MDH4 | L-Malate + Menaquinone 6 -> Oxaloacetate + Menaquinol 6 | cytosol | 1.1.99.16 | WP_029271157.1 | -
Pyruvate carboxylase | ATP + Bicarbonate + Pyruvate -> ADP + H+ + Oxaloacetate + Phosphate | cytosol | 6.4.1.1 | WP_029266183.1 or WP_029267689.1 | -
Pyruvate dehydrogenase (dihydrolipoamide dehydrogenase) reversible | Nicotinamide adenine dinucleotide + Dihydrolipoamide -> H+ + Nicotinamide adenine dinucleotide - reduced + Lipoamide | cytosol | 1.8.1.4 | WP_029268335.1 | -

Genes: WP_029271157.1, WP_029266183.1, WP_029267689.1, WP_029268335.1

Subsystem: TCA cycle